One subsystem of EMBL GEMs Micrococcus terreus CGMCC 1 7054, a genome-scale metabolic model of Micrococcus terreus CGMCC 1 7054: 5 reactions and 5 genes.
The model file names no subsystems; reactions are grouped by the subsystem or pathway that their identifiers have in BiGG, VMH, KEGG or MetaCyc, so a group may be only a fragment of its pathway.

reaction | equation | compartment | EC | gene rule | PMID
Aldehyde dehydrogenase  formaldehyde  NAD | Formaldehyde + H2O + Nicotinamide adenine dinucleotide -> Formate + 2 H+ + Nicotinamide adenine dinucleotide - reduced | cytosol | 1.2.1.46 | WP_091694104.1 or WP_091695462.1 or WP_091698947.1 | -
BMNMSHS | Mycothiol (reduced) + Bimane -> 2 H+ + Bimane conjugated mycothiol (mtb) | cytosol | - | - | -
Cys-1D-myo-inositol 2-deoxy-D-glucopyranoside synthase | ATP + L-Cysteine + 1D-myo-inositol 2-deoxy-D-glucopyranoside -> AMP + 2 H+ + Diphosphate + Cys-1D-myo-inositol 2-deoxy-D-glucopyranoside | cytosol | - | WP_091696884.1 | -
MYCTR | Nicotinamide adenine dinucleotide phosphate + 2 Mycothiol (reduced) <-> H+ + Nicotinamide adenine dinucleotide phosphate - reduced + Mycothiol (oxidized - dimer) | cytosol | - | WP_091696495.1 | -
MYCTR2 | Oxidized glutathione + 2 Mycothiol (reduced) <-> 2 Reduced glutathione + Mycothiol (oxidized - dimer) | cytosol | - | WP_091696495.1 | -

Genes: WP_091694104.1, WP_091695462.1, WP_091698947.1, WP_091696884.1, WP_091696495.1

Subsystem: Redox Metabolism